RNA biosynthesis > organelle machinery > RNA polymerase activities > plastid-encoded RNA polymerase (PEP) complex > regulatory co-factor components > component TAC16
Utricularia gibba, MapMan bin assignment (PLAZA 5.0)

Identifier: 15.6.1.2.3.6
Parent bin: RNA biosynthesis > organelle machinery > RNA polymerase activities > plastid-encoded RNA polymerase (PEP) complex > regulatory co-factor components

Genes assigned to this bin (1):
- unitig_746.g26716
